Heme O biosynthesis in Haematobacter genomosp. 1

Class: Porphyrin-containing compound metabolism. Proteins placed by automatic annotation (unreviewed entries).

Sub-pathway: heme O from protoheme
Step 1 of 1: heme o synthase (EC 2.5.1.141). Genes: ctaB (CDV49_16845, A0A212A7Z4)
  heme b + (2E,6E)-farnesyl diphosphate + H2O = Fe(II)-heme o + diphosphate [RHEA:28070]
